# Lipopolysaccharide biosynthesis - Brassica oleracea (wild cabbage)
KEGG pathway boe00540
Organism: Brassica oleracea (wild cabbage) (Eukaryotes > Plants > Eudicots > Mustard family)
Derived from the reference map by orthology, which does not show that the pathway is active here.
Class: Metabolism > Glycan biosynthesis and metabolism

Lipopolysaccharide (LPS) is the major component of the outer membrane of Gram-negative bacteria consisting of three domains: a hydrophobic anchor called lipid A, a non-repeating core oligosaccharide (OS) and a repetitive glycan polymer called O-antigen or O-polysaccharide (O-PS). The enzymes for the biosynthesis of lipid A are well conserved among Gram-negative bacterial species. The core OS connecting lipid A with O-antigen is divided into inner and outer parts. Five core types, K-12 and R1-R4, are identified in Escherichia coli, with the common inner part composed of Kdo (ketodeoxyoctulosonic acid) and Hep (heptose) residues and the outer part made of various sugar residues. O-antigen is the most variable part used for serotyping of pathogenic Escherichia coli, where about 170 types are known. All three domains are involved in toxicity, pathogenicity, antimicrobial resistance and other activities.

KDO2-lipid A biosynthesis, Raetz pathway, LpxL-LpxM type (module M00060, partly present):
1) UDP-N-acetyl-alpha-D-glucosamine => UDP-3-O-(3-hydroxytetradecanoyl)-N-acetylglucosamine. (3R)-3-Hydroxytetradecanoyl-[acyl-carrier protein] + UDP-N-acetyl-alpha-D-glucosamine <=> Acyl-carrier protein + UDP-3-O-(3-hydroxytetradecanoyl)-N-acetylglucosamine (R04567, EC 2.3.1.129). Catalysed by UDP-N-acetylglucosamine acyltransferase: 106329138, 106329708.
2) UDP-3-O-(3-hydroxytetradecanoyl)-N-acetylglucosamine => UDP-3-O-(3-hydroxytetradecanoyl)-D-glucosamine. UDP-3-O-(3-hydroxytetradecanoyl)-N-acetylglucosamine + H2O <=> UDP-3-O-(3-hydroxytetradecanoyl)-D-glucosamine + Acetate (R04587, EC 3.5.1.108). Catalysed by UDP-3-O-[3-hydroxymyristoyl] N-acetylglucosamine deacetylase: 106331621.
3) UDP-3-O-(3-hydroxytetradecanoyl)-D-glucosamine => UDP-2,3-bis(3-hydroxytetradecanoyl)glucosamine. UDP-3-O-(3-hydroxytetradecanoyl)-D-glucosamine + (3R)-3-Hydroxytetradecanoyl-[acyl-carrier protein] <=> UDP-2,3-bis(3-hydroxytetradecanoyl)glucosamine + Acyl-carrier protein (R04550, EC 2.3.1.191). Catalysed by UDP-3-O-[3-hydroxymyristoyl] glucosamine N-acyltransferase: 106313553.
4) UDP-2,3-bis(3-hydroxytetradecanoyl)glucosamine => Lipid X. Reaction R04549. No gene is listed for this step.
5) UDP-2,3-bis(3-hydroxytetradecanoyl)glucosamine + Lipid X => Lipid A disaccharide. UDP-2,3-bis(3-hydroxytetradecanoyl)glucosamine + Lipid X <=> UDP + Lipid A disaccharide (R04606, EC 2.4.1.182). Catalysed by lipid-A-disaccharide synthase: 106306547.
6) Lipid A disaccharide => 2,3,2'3'-Tetrakis(3-hydroxytetradecanoyl)-D-glucosaminyl-1,6-beta-D-glucosamine 1,4'-bisphosphate. ATP + Lipid A disaccharide <=> ADP + 2,3,2'3'-Tetrakis(3-hydroxytetradecanoyl)-D-glucosaminyl-1,6-beta-D-glucosamine 1,4'-bisphosphate (R04657, EC 2.7.1.130). Catalysed by tetraacyldisaccharide 4'-kinase: 106324896.
7) 2,3,2'3'-Tetrakis(3-hydroxytetradecanoyl)-D-glucosaminyl-1,6-beta-D-glucosamine 1,4'-bisphosphate => 3-Deoxy-D-manno-octulosonyl-lipid IV(A). 2,3,2'3'-Tetrakis(3-hydroxytetradecanoyl)-D-glucosaminyl-1,6-beta-D-glucosamine 1,4'-bisphosphate + CMP-3-deoxy-D-manno-octulosonate <=> 3-Deoxy-D-manno-octulosonyl-lipid IV(A) + CMP (R04658, EC 2.4.99.12). Catalysed by 3-deoxy-D-manno-octulosonic-acid transferase: 106315918.
8) 3-Deoxy-D-manno-octulosonyl-lipid IV(A) => KDO2-lipid IVA. 3-Deoxy-D-manno-octulosonyl-lipid IV(A) + CMP-3-deoxy-D-manno-octulosonate <=> KDO2-lipid IVA + CMP (R05074, EC 2.4.99.13). Catalysed by 3-deoxy-D-manno-octulosonic-acid transferase: 106315918.
9) KDO2-lipid IVA => Lauroyl-KDO2-lipid IV(A). Reaction R05146. No gene is listed for this step.
10) Lauroyl-KDO2-lipid IV(A) => KDO2-lipid A. Reaction R05075. No gene is listed for this step.

Further reactions:
- 3-Deoxy-D-manno-octulosonyl-lipid IV(A) + CMP-3-deoxy-D-manno-octulosonate <=> Di[3-deoxy-D-manno-octulosonyl]-lipid IV(A) + CMP (R06285, EC 2.4.99.13). Catalysed by 3-deoxy-D-manno-octulosonic-acid transferase: 106315918.
